Pathway: Nitrogen metabolism - Micromonospora cathayae
KEGG pathway mcay00910
Organism: Micromonospora cathayae (Prokaryotes > Bacteria > Actinomycetota > Micromonospora)
The steps and any description are KEGG's general ones. This genome's genes are matched to them by orthology.
Only part of this genome's gene assignments is listed here.
Class: Metabolism > Energy metabolism

## Reactions
Nitrite => Ammonia. Ammonia + 3 NAD+ + 2 H2O <=> Nitrite + 3 NADH + 3 H+ (R00787, EC 1.7.1.15). Catalysed by nitrite reductase (NADH) large subunit: nirB (PVK37_02240).
L-Glutamate <=> Ammonia. L-Glutamate + NADP+ + H2O <=> 2-Oxoglutarate + Ammonia + NADPH + H+ (R00248, EC 1.4.1.13). Catalysed by glutamate synthase (NADPH) large chain: gltB (PVK37_28205).
L-Glutamine => L-Glutamate. 2 L-Glutamate + NADP+ <=> L-Glutamine + 2-Oxoglutarate + NADPH + H+ (R00114, EC 1.4.1.13). Catalysed by glutamate synthase (NADPH) large chain: gltB.
CO2 => HCO3-. HCO3- + H+ <=> CO2 + H2O (R10092, EC 4.2.1.1). Catalysed by carbonic anhydrase: PVK37_21275.
